Organism: Aquilegia oxysepala
Source: MapMan bin assignment (PLAZA 5.0)

Genes assigned to this bin (1):
- Aqoxy5G03069

MapMan bin: Photosynthesis > photophosphorylation > cytochrome b6/f complex > assembly > CCB cytochrome b6 maturation system (system IV) > assembly factor (CCB1)
Identifier: 1.1.2.9.1.1
Parent bin: Photosynthesis > photophosphorylation > cytochrome b6/f complex > assembly > CCB cytochrome b6 maturation system (system IV)
